Gut microbiome atlas model msp_0348: Aminobenzoate degradation
Organism: unclassified Catabacter (metagenomic species pangenome msp_0348)
3 reactions.
The model file names no subsystems; reactions are grouped by the subsystem or pathway that their identifiers have in BiGG, VMH, KEGG or MetaCyc, so a group may be only a fragment of its pathway.

- H2O + 4-Nitrophenyl phosphate => Phosphate + H+ + PNP in the cytosol. 4-Nitrophenyl phosphate phosphohydrolase (EC 3.1.3.1, 3.1.3.2, 3.1.3.41), no gene assigned.
- NADPH + H+ + Chinone => NADP + Quinol in the cytosol. NADPH:p-benzoquinone oxidoreductase (EC 1.6.5.6, 1.6.5.2), no gene assigned.
- H2O + Benzamide => NH3 + Benzoate in the cytosol. Acylamide aminohydrolase (EC 3.5.1.4), no gene assigned.